Phospholipid biosynthesis in Gemella haemolysans NCTC10459

Genome GCF_900638055.1 (Bacilli); 6 of 8 orthologous groups present.

- PlsC, 1-acyl-sn-glycerol-3-phosphate acyltransferase (COG0204; EC 2.3.1.51): EL214_RS03990 (WP_003145619.1, 195 aa)
  a 1-acyl-sn-glycero-3-phosphate + an acyl-CoA = a 1,2-diacyl-sn-glycero-3-phosphate + CoA
- CdsA, CDP-diglyceride synthetase (COG0575; EC 2.7.7.41): EL214_RS05910 (WP_003144991.1, 257 aa)
  a 1,2-diacyl-sn-glycero-3-phosphate + CTP + H(+) = a CDP-1,2-diacyl-sn-glycerol + diphosphate
- Cls, Phosphatidylserine/phosphatidylglycerophosphate/cardiolipin synthase (COG1502; EC 2.7.8.8): EL214_RS02745 (WP_003144703.1, 505 aa)
  a CDP-1,2-diacyl-sn-glycerol + L-serine = a 1,2-diacyl-sn-glycero-3-phospho-L-serine + CMP + H(+)
- Psd, Phosphatidylserine decarboxylase (COG0688; EC 4.1.1.65): EL214_RS02290 (WP_004264159.1, 258 aa)
  a 1,2-diacyl-sn-glycero-3-phospho-L-serine + H(+) = a 1,2-diacyl-sn-glycero-3-phosphoethanolamine + CO2
- PgsA, Phosphatidylglycerophosphate synthase (COG0558; EC 2.7.8.5): EL214_RS04285 (WP_003145103.1, 189 aa)
  a CDP-1,2-diacyl-sn-glycerol + sn-glycerol 3-phosphate = a 1,2-diacyl-sn-glycero-3-phospho-(1'-sn-glycero-3'-phosphate) + CMP + H(+)
- PgpB, Membrane-associated phospholipid phosphatase (COG0671; EC 3.1.3.27): EL214_RS05960 (WP_003145382.1, 200 aa), EL214_RS06085 (WP_003145129.1, 202 aa)
  a 1,2-diacyl-sn-glycero-3-phospho-(1'-sn-glycero-3'-phosphate) + H2O = a 1,2-diacyl-sn-glycero-3-phospho-(1'-sn-glycerol) + phosphate
Not found in this genome: PlsB (COG2937), PgpA (COG1267)
